Phytoene biosynthesis in Cellulomonas hominis

Class: Carotenoid biosynthesis. Proteins placed by automatic annotation (unreviewed entries).

Other members. Genes: CHO01_11170 (A0A511F9Q4)
